Organism: Eucalyptus grandis
Source: MapMan bin assignment (PLAZA 5.0)

Genes assigned to this bin (15):
Eucgr.I00166, Eucgr.F04168, Eucgr.H02107, Eucgr.C02276, Eucgr.H05126, Eucgr.B01966, Eucgr.A01291, Eucgr.H05137, Eucgr.F00210, Eucgr.B01872, Eucgr.I00167, Eucgr.D01653, Eucgr.H00190, Eucgr.H05147, Eucgr.F00211

MapMan bin: Protein homeostasis > proteolysis > protease inhibitor activities > PR6 protease inhibitor
Identifier: 19.4.6.4
Parent bin: Protein homeostasis > proteolysis > protease inhibitor activities
